MapMan bin: Solute transport > primary active transport > V-type ATPase complex > peripheral V1 subcomplex > subunit G
Species: Prasinoderma coloniale
Database: MapMan bin assignment (PLAZA 5.0)
Identifier: 24.1.1.2.7
Parent bin: Solute transport > primary active transport > V-type ATPase complex > peripheral V1 subcomplex

Genes assigned to this bin (1):
- PRCOL_00000675
